A KEGG organism pathway
Organism: Emiliania huxleyi (Eukaryotes > Protists > other Eukaryota > Haptophyta)
Genes are placed on KEGG's reference pathway by orthology. The organism may not use every step.

Genes
  EMIHUDRAFT_201303: hypothetical protein [K11654; EC 5.6.2.-]
  EMIHUDRAFT_221579: hypothetical protein [K11654; EC 5.6.2.-]
  EMIHUDRAFT_225179: hypothetical protein [K11654; EC 5.6.2.-]
  EMIHUDRAFT_418722: hypothetical protein [K11654; EC 5.6.2.-]
  EMIHUDRAFT_428982: hypothetical protein [K11654; EC 5.6.2.-]
  EMIHUDRAFT_447960: hypothetical protein [K11654; EC 5.6.2.-]
  EMIHUDRAFT_469024: hypothetical protein [K11654; EC 5.6.2.-]
  POLE3 (EMIHUDRAFT_237274): DNA polymerase epsilon catalytic subunit 3 [K02326; EC 2.7.7.7]
  EMIHUDRAFT_254911: hypothetical protein [K02326; EC 2.7.7.7]
  EMIHUDRAFT_430223: hypothetical protein [K11727; EC 5.6.2.-]
  EMIHUDRAFT_350223: histone deacetylase RpdA/Rpd3 [K06067; EC 3.5.1.98]
  EMIHUDRAFT_419321: hypothetical protein [K06067; EC 3.5.1.98]
  EMIHUDRAFT_448297: histone deacetylase 1 [K06067; EC 3.5.1.98]
  EMIHUDRAFT_453147: histone deacetylase 1 [K06067; EC 3.5.1.98]
  EMIHUDRAFT_460301: hypothetical protein [K06067; EC 3.5.1.98]
  EMIHUDRAFT_464061: histone deacetylase 1 [K06067; EC 3.5.1.98]
  EMIHUDRAFT_63782: DNA-lyase [K06067; EC 3.5.1.98]
  EMIHUDRAFT_110294: putative actin [K05692]
  EMIHUDRAFT_211791: putative actin [K05692]
  EMIHUDRAFT_226687: putative actin [K05692]
  ACT-11 (EMIHUDRAFT_372394): putative actin [K05692]
  ACT-6 (EMIHUDRAFT_432373): putative actin [K05692]
  EMIHUDRAFT_434484: putative actin [K05692]
  ACT-8 (EMIHUDRAFT_436648): putative actin [K05692]
  ACT-9 (EMIHUDRAFT_436853): putative actin [K05692]
  ACT-10 (EMIHUDRAFT_436869): putative actin [K05692]
  ACT-2 (EMIHUDRAFT_441334): putative actin [K05692]
  EMIHUDRAFT_441780: hypothetical protein [K05692]
  ACT-3 (EMIHUDRAFT_441799): putative actin [K05692]
  EMIHUDRAFT_441933: hypothetical protein [K05692]
  ACT-4 (EMIHUDRAFT_441942): putative actin [K05692]
  ACT-5 (EMIHUDRAFT_447172): putative actin [K05692]
  ACT-1 (EMIHUDRAFT_522000): actin/actin-like protein alternative [K05692]
  ACT-7 (EMIHUDRAFT_522009): actin/actin-related protein alternative [K05692]
  EMIHUDRAFT_461796: hypothetical protein [K11652]
  EMIHUDRAFT_468885: hypothetical protein [K11671]
  EMIHUDRAFT_68017: hypothetical protein [K05610; EC 3.4.19.12]
  EMIHUDRAFT_415931: hypothetical protein [K11661; EC 5.6.2.-]
  EMIHUDRAFT_447919: hypothetical protein [K11324]
  EMIHUDRAFT_466659: hypothetical protein [K11324]
  EMIHUDRAFT_105587: hypothetical protein [K11341]
  EMIHUDRAFT_237406: hypothetical protein [K11664]
  EMIHUDRAFT_238500: hypothetical protein [K11664]
  EMIHUDRAFT_252655: hypothetical protein [K11251]
  EMIHUDRAFT_349606: putative histone H2A [K11251]
  EMIHUDRAFT_349615: putative histone H2A [K11251]
  EMIHUDRAFT_358281: putative histone H2A [K11251]
  EMIHUDRAFT_363565: putative histone H2A [K11251]
  EMIHUDRAFT_371985: putative histone H2A [K11251]
  EMIHUDRAFT_374282: putative histone H2A [K11251]
  EMIHUDRAFT_442150: putative histone H2A [K11251]
  EMIHUDRAFT_445748: hypothetical protein [K11251]
  EMIHUDRAFT_59242: hypothetical protein [K11251]
  EMIHUDRAFT_66170: hypothetical protein [K11251]
  EMIHUDRAFT_78674: hypothetical protein [K11251]
  EMIHUDRAFT_212476: hypothetical protein [K11662]
  EMIHUDRAFT_243656: hypothetical protein [K11662]
  EMIHUDRAFT_432298: hypothetical protein [K11663]
  EMIHUDRAFT_97896: hypothetical protein [K08874]
  EMIHUDRAFT_435377: hypothetical protein [K11339]

The pathway described above: ATP-dependent chromatin remodeling - Emiliania huxleyi
KEGG pathway ehx03082
Class: Genetic Information Processing > Chromosome
